phosphatidylserine and phosphatidylethanolamine biosynthesis I

Organism: Triticum urartu
Source: WheataCyc enzyme list, placed on PMN pathways by enzyme name (computationally predicted pathway/genome database)

Reactions in order:
1. a CDP-diacylglycerol + L-serine => CMP + a phosphatidylserine + H+ (EC 2.7.8.8; PHOSPHASERSYN-RXN)
   enzyme: phosphatidylserine synthase, encoded by TuG1812G0100004214.01, TuG1812G0700003929.01, TuG1812G0300000230.01
2. a phosphatidylserine + H+ => a phosphatidylethanolamine + CO2 (EC 4.1.1.65; PHOSPHASERDECARB-RXN)
   enzyme: phosphatidylserine decarboxylase, encoded by TuG1812S0002194600.01, TuG1812G0300005599.01

Genes (5): TuG1812G0100004214.01, TuG1812G0700003929.01, TuG1812G0300000230.01, TuG1812S0002194600.01, TuG1812G0300005599.01

Identifier: PWY-5669
Pathway class: Phosphatidylethanolamine Biosynthesis; Phosphatidylserine Biosynthesis
Linked pathways: glycerone phosphate -> glycolysis I (from glucose 6-phosphate); a CDP-diacylglycerol -> CDP-diacylglycerol biosynthesis I
Evidence in the reference record: experimental

Summary (from the reference record of this pathway):
Phospholipids are the major structural components of biological membranes in plants, animals, and yeasts. In plants, phospholipids predominate extra-chloroplast membranes including the plasma membrane, mitochondria membrane, endoplasmic reticulum, and microsomal membrane, with phosphatidylcholine and phosphatidylethanolamine being the major constituents. Phospholipids are mostly synthesized in the endoplasmic reticulum membrane. Once synthesized, they are transported to other phospholipid containing membranes. There are at least three different pathways contribute to phosphatidylethanolamine biosynthesis, the decarboxylation pathway (depicted here), the phosphoethanolamine transfer pathway (phosphatidylethanolamine biosynthesis II), and the base (head group) exchange reaction (an L-1-phosphatidylethanolamine + L-serine → a 3-O-sn-phosphatidyl-L-serine + ethanolamine). The phosphoethanolamine transfer pathway (phosphatidylethanolamine biosynthesis II) is believed to be the major pathway in phosphatidylserine biosynthesis.
